Organism: Chakrabartyella piscis BP5G, genome GCF_030067835.1 (Clostridia); 33 of 67 orthologous groups of one pathway present.

- DusA, tRNA-dihydrouridine synthase (COG0042; EC 1.3.1.91): MJY40_RS03055 (WP_317855608.1, 319 aa), MJY40_RS03125 (WP_317855621.1, 321 aa)
  (1) 5,6-dihydrouridine(20) in tRNA + NADP(+) = uridine(20) in tRNA + NADPH + H(+). (2) 5,6-dihydrouridine(20) in tRNA + NAD(+) = uridine(20) in tRNA + NADH + H(+)
- MiaA, tRNA A37 N6-isopentenylltransferase MiaA (COG0324; EC 2.5.1.75): MJY40_RS09330 (WP_317853975.1, 312 aa)
  adenosine(37) in tRNA + dimethylallyl diphosphate = N(6)-dimethylallyladenosine(37) in tRNA + diphosphate
- MiaB, tRNA A37 methylthiotransferase MiaB (COG0621; EC 2.8.4.3): MJY40_RS02460 (WP_317855499.1, 432 aa), MJY40_RS02510 (WP_317855509.1, 452 aa), MJY40_RS09350 (WP_317853979.1, 485 aa)
  N(6)-dimethylallyladenosine(37) in tRNA + (sulfur carrier)-SH + AH2 + 2 S-adenosyl-L-methionine = 2-methylsulfanyl-N(6)-dimethylallyladenosine(37) in tRNA + (sulfur carrier)-H + 5'-deoxyadenosine + L-methionine + A + S-adenosyl-L-homocysteine + 2 H(+)
- TsaB, tRNA A37 threonylcarbamoyladenosine modification protein TsaB (COG1214): MJY40_RS02665 (WP_317855536.1, 240 aa)
- TsaC, tRNA A37 threonylcarbamoyladenosine synthetase subunit TsaC/SUA5/YrdC (COG0009; EC 2.7.7.87): MJY40_RS10550 (WP_317856446.1, 350 aa)
  L-threonine + hydrogencarbonate + ATP = L-threonylcarbamoyladenylate + diphosphate + H2O
- TsaD, tRNA A37 threonylcarbamoyltransferase TsaD (COG0533; EC 2.3.1.234): MJY40_RS04470 (WP_317855848.1, 342 aa)
  L-threonylcarbamoyladenylate + adenosine(37) in tRNA = N(6)-L-threonylcarbamoyladenosine(37) in tRNA + AMP + H(+)
- TsaE, tRNA A37 threonylcarbamoyladenosine biosynthesis protein TsaE (COG0802): MJY40_RS02660 (WP_317855535.1, 144 aa)
- TcdA, tRNA A37 threonylcarbamoyladenosine dehydratase (COG1179): MJY40_RS02070 (WP_317855426.1, 238 aa)
- Trm11, tRNA G10 N-methylase Trm11 (COG1041; EC 2.1.1.214): MJY40_RS05580 (WP_317856416.1, 231 aa)
  guanosine(10) in tRNA + S-adenosyl-L-methionine = N(2)-methylguanosine(10) in tRNA + S-adenosyl-L-homocysteine + H(+)
- TrmB, tRNA G46 N7-methylase TrmB (COG0220; EC 2.1.1.33): MJY40_RS09850 (WP_317854072.1, 212 aa)
  guanosine(46) in tRNA + S-adenosyl-L-methionine = N(7)-methylguanosine(46) in tRNA + S-adenosyl-L-homocysteine
- TrmD, tRNA G37 N-methylase TrmD (COG0336; EC 2.1.1.228): MJY40_RS03300 (WP_317855654.1, 243 aa)
  guanosine(37) in tRNA + S-adenosyl-L-methionine = N(1)-methylguanosine(37) in tRNA + S-adenosyl-L-homocysteine + H(+)
- MnmA, tRNA U34 2-thiouridine synthase MnmA/TrmU, contains the PP-loop ATPase domain (COG0482; EC 2.8.1.13): MJY40_RS06810 (WP_317856240.1, 350 aa)
  S-sulfanyl-L-cysteinyl-[protein] + uridine(34) in tRNA + AH2 + ATP = 2-thiouridine(34) in tRNA + L-cysteinyl-[protein] + A + AMP + diphosphate + H(+)
- MnmE, tRNA U34 5-carboxymethylaminomethyl modifying GTPase MnmE/TrmE (COG0486): MJY40_RS15390 (WP_317855060.1, 462 aa)
- MnmG, tRNA U34 5-carboxymethylaminomethyl modifying enzyme MnmG/GidA (COG0445): MJY40_RS15380 (WP_317855058.1, 629 aa)
- PcnB, tRNA nucleotidyltransferase/poly(A) polymerase (COG0617; EC 2.7.7.72): MJY40_RS00280 (WP_317855104.1, 405 aa)
  a tRNA precursor + 2 CTP + ATP = a tRNA with a 3' CCA end + 3 diphosphate
- QueA, S-adenosylmethionine:tRNA-ribosyltransferase-isomerase (queuine synthetase) (COG0809; EC 2.4.99.17): MJY40_RS03495 (WP_317855689.1, 343 aa)
  7-aminomethyl-7-carbaguanosine(34) in tRNA + S-adenosyl-L-methionine = epoxyqueuosine(34) in tRNA + adenine + L-methionine + 2 H(+)
- QueE, 7-carboxy-7-deazaguanine synthase NrdG/QueE (COG0602; EC:4.3.99.3): MJY40_RS14405 (WP_317854873.1, 163 aa)
  6-carboxy-5,6,7,8-tetrahydropterin + H(+) = 7-carboxy-7-carbaguanine + NH4(+)
- SpoU, tRNA G18 (ribose-2'-O)-methylase SpoU (COG0566; EC 2.1.1.34): MJY40_RS03100 (WP_317855616.1, 286 aa), MJY40_RS11200 (WP_317854325.1, 261 aa)
  guanosine(18) in tRNA + S-adenosyl-L-methionine = 2'-O-methylguanosine(18) in tRNA + S-adenosyl-L-homocysteine + H(+)
- TadA, tRNA(Arg) A34 adenosine deaminase TadA (COG0590; EC 3.5.4.33): MJY40_RS14820 (WP_317854953.1, 171 aa)
  adenosine(34) in tRNA + H2O + H(+) = inosine(34) in tRNA + NH4(+)
- RluF, tRNA(Tyr)-35 pseudouridylate synthase RluF (COG1187): MJY40_RS03135 (WP_317855623.1, 241 aa), MJY40_RS03390 (WP_317855670.1, 259 aa), MJY40_RS08770 (WP_317853867.1, 238 aa)
- TilS, tRNA(Ile)-lysidine synthase TilS/MesJ or tRNA-C32 2-thiocytidine synthase TtcA (COG0037; EC 6.3.4.19;EC 2.8.1.-): MJY40_RS06545 (WP_317856190.1, 240 aa), MJY40_RS11160 (WP_317854319.1, 453 aa)
  cytidine(34) in tRNA(Ile2) + L-lysine + ATP = lysidine(34) in tRNA(Ile2) + AMP + diphosphate + H(+)
- TmcAL, tRNA(Met) C34-N4-acetylcytidine synthase TmcAL (COG1323; EC 6.3.4.-): MJY40_RS09975 (WP_317854097.1, 408 aa)
- Trm4, tRNA-C34 or C48 C5-methylase Trm4/Trm9 (COG0144; EC:2.1.1.229;EC 2.1.1.-): MJY40_RS03910 (WP_317855753.1, 448 aa)
  5-(carboxymethyl)uridine(34) in tRNA + S-adenosyl-L-methionine = 5-(2-methoxy-2-oxoethyl)uridine(34) in tRNA + S-adenosyl-L-homocysteine
- TrmA, tRNA/tmRNA/rRNA uracil-C5-methylase, TrmA/RlmC/RlmD family (COG2265; EC 2.1.1.35;EC 2.1.1.189;EC 2.1.1.190): MJY40_RS04280 (WP_317855811.1, 453 aa), MJY40_RS12440 (WP_317854527.1, 463 aa)
  uridine(54) in tRNA + S-adenosyl-L-methionine = 5-methyluridine(54) in tRNA + S-adenosyl-L-homocysteine + H(+); uridine(747) in 23S rRNA + S-adenosyl-L-methionine = 5-methyluridine(747) in 23S rRNA + S-adenosyl-L-homocysteine + H(+); uridine(1939) in 23S rRNA + S-adenosyl-L-methionine = 5-methyluridine(1939) in 23S rRNA + S-adenosyl-L-homocysteine + H(+)
- Dcm, tRNA-C38 C5-methylase DNMT2/TRDMT1 (COG0270; EC 2.1.1.204): MJY40_RS05650 (WP_317856055.1, 361 aa), MJY40_RS05735 (WP_317854492.1, 613 aa), MJY40_RS08100 (WP_317853740.1, 440 aa), MJY40_RS10900 (WP_317854270.1, 613 aa), MJY40_RS12625 (WP_317854561.1, 408 aa), MJY40_RS13705 (WP_317856458.1, 562 aa)
  cytidine(38) in tRNA + S-adenosyl-L-methionine = 5-methylcytidine(38) in tRNA + S-adenosyl-L-homocysteine + H(+)
- TapT, tRNA-U47 aminocarboxypropyltransferase TapT (COG1187; EC:2.5.1.25): MJY40_RS03135 (WP_317855623.1, 241 aa), MJY40_RS03390 (WP_317855670.1, 259 aa), MJY40_RS08770 (WP_317853867.1, 238 aa)
  a uridine in tRNA + S-adenosyl-L-methionine = a 3-[(3S)-3-amino-3-carboxypropyl]uridine in tRNA + S-methyl-5'-thioadenosine + H(+)
- TrmK, tRNA-A22 N1-methylase (COG2384; EC 2.1.1.217): MJY40_RS14750 (WP_317854940.1, 230 aa)
  adenosine(22) in tRNA + S-adenosyl-L-methionine = N(1)-methyladenosine(22) in tRNA + S-adenosyl-L-homocysteine + H(+)
- TrmL, tRNA(Leu) C34 or U34 (ribose-2'-O)-methylase TrmL, contains SPOUT domain (COG0219; EC 2.1.1.207): MJY40_RS02175 (WP_317855447.1, 166 aa)
  (1) cytidine(34) in tRNA + S-adenosyl-L-methionine = 2'-O-methylcytidine(34) in tRNA + S-adenosyl-L-homocysteine + H(+). (2) 5-carboxymethylaminomethyluridine(34) in tRNA(Leu) + S-adenosyl-L-methionine = 5-carboxymethylaminomethyl-2'-O-methyluridine(34) in tRNA(Leu) + S-adenosyl-L-homocysteine + H(+)
- TrmN6, tRNA1(Val) A37 N6-methylase TrmN6 (COG4123; EC 2.1.1.223): MJY40_RS01805 (WP_317855376.1, 247 aa)
  adenosine(37) in tRNA1(Val) + S-adenosyl-L-methionine = N(6)-methyladenosine(37) in tRNA1(Val) + S-adenosyl-L-homocysteine + H(+)
- TrmR, tRNA 5-hydroxyU34 O-methylase TrmR/YrrM (COG4122; EC 2.1.1.-): MJY40_RS06150 (WP_317856113.1, 234 aa)
- Trm14, tRNA-G6 N2-methylase Trm14 (COG0116; EC 2.1.1.256): MJY40_RS09315 (WP_317853972.1, 384 aa)
  guanosine(6) in tRNA + S-adenosyl-L-methionine = N(2)-methylguanosine(6) in tRNA + S-adenosyl-L-homocysteine + H(+)
- TruA, tRNA-U38,U39,U40 pseudouridine synthase TruA (COG0101; EC 5.4.99.12): MJY40_RS02325 (WP_317855474.1, 247 aa), MJY40_RS02565 (WP_317855520.1, 249 aa)
  uridine(38/39/40) in tRNA = pseudouridine(38/39/40) in tRNA
- TruB, tRNA-U55 pseudouridine synthase TruB (COG0130; EC 5.4.99.25): MJY40_RS10480 (WP_317854194.1, 298 aa)
  uridine(55) in tRNA = pseudouridine(55) in tRNA
Not found in this genome: MiaE (COG4445), Bud32 (COG3642), Pcc1 (COG2892), MnmC (COG4121), QueC (COG0603), QueD (COG0720), QueFC (COG0780), QueG (COG1600), CCA1 (COG1746), Cgi121 (COG1617), Gcd14 (COG2519), Pus10 (COG1258), SEN2 (COG1676), SelU (COG2603), Tan1 (COG1818), Tgt (COG0343), Thg1 (COG4021), TiaS (COG1571), TmcA (COG1444), Trl1 (COG5324), Trm5 (COG2520), Trm7 (COG0293), TrmFO (COG1206), TrmJ (COG0565), CmoB (COG0500), CmoM (COG2227), TrmO (COG1720), TrmY (COG1901), Trm1 (COG1867), Trm10 (COG2419), TruD (COG0585), Tyw1 (COG0731), Tyw3 (COG1590),  (COG2117)

Pathway or system: tRNA modification.
